Pathway: Alanine, aspartate and glutamate metabolism - Staphylococcus arlettae
KEGG pathway sarl00250
Organism: Staphylococcus arlettae (Prokaryotes > Bacteria > Bacilli > Staphylococcus)
The steps and any description are KEGG's general ones. This genome's genes are matched to them by orthology.
Class: Metabolism > Amino acid metabolism

[GABA (gamma-Aminobutyrate) shunt (module M00027, partly present)]
(1) L-Glutamate => 4-Aminobutanoate. Reaction R00261. No gene is listed for this step.
(2) 4-Aminobutanoate <=> Succinate semialdehyde. 4-Aminobutanoate + 2-Oxoglutarate <=> Succinate semialdehyde + L-Glutamate (R01648, EC 2.6.1.19). Catalysed by 4-aminobutyrate aminotransferase / (S)-3-amino-2-methylpropionate transaminase / 5-aminovalerate transaminase: gabT (SAP2_03360).
(3) Succinate semialdehyde => Succinate. Succinate semialdehyde + NAD+ + H2O <=> Succinate + NADH + H+ (R00713, EC 1.2.1.16). Catalysed by succinate-semialdehyde dehydrogenase / glutarate-semialdehyde dehydrogenase: gabD (SAP2_03370). Alternatively: Succinate semialdehyde + NADP+ + H2O <=> Succinate + NADPH + H+ (R00714, EC 1.2.1.16, 1.2.1.79). Catalysed by succinate-semialdehyde dehydrogenase / glutarate-semialdehyde dehydrogenase: gabD.

[Further reactions]
* L-Glutamate <=> Ammonia + 2-Oxoglutarate. L-Glutamate + NAD+ + H2O <=> 2-Oxoglutarate + Ammonia + NADH + H+ (R00243, EC 1.4.1.2). Catalysed by glutamate dehydrogenase: SAP2_18550, SAP2_24390.
* L-Glutamate <=> Ammonia + 2-Oxoglutarate. L-Glutamate + NADP+ + H2O <=> 2-Oxoglutarate + Ammonia + NADPH + H+ (R00248, EC 1.4.1.13). Catalysed by glutamate synthase (NADPH) large chain: SAP2_23610; glutamate synthase (NADPH) small chain: gltD (SAP2_23600).
* L-Glutamine + 2-Oxoglutarate => L-Glutamate. 2 L-Glutamate + NADP+ <=> L-Glutamine + 2-Oxoglutarate + NADPH + H+ (R00114, EC 1.4.1.13). Catalysed by glutamate synthase (NADPH) large chain: SAP2_23610; glutamate synthase (NADPH) small chain: gltD.
* L-Glutamate => L-Glutamine. ATP + L-Glutamate + Ammonia <=> ADP + Orthophosphate + L-Glutamine (R00253, EC 6.3.1.2). Catalysed by glutamine synthetase: SAP2_15330.
* L-Glutamine => Ammonia + L-Glutamate. L-Glutamine + H2O <=> L-Glutamate + Ammonia (R00256, EC 3.5.1.2, 6.3.5.5). Catalysed by carbamoyl-phosphate synthase large subunit: carB (SAP2_16440); carbamoyl-phosphate synthase small subunit: carA (SAP2_16450); phosphoribosylformylglycinamidine synthase subunit PurQ / glutaminase: purQ (SAP2_17550).
* L-Glutamine => Carbamoyl phosphate. 2 ATP + L-Glutamine + HCO3- + H2O <=> 2 ADP + Orthophosphate + L-Glutamate + Carbamoyl phosphate (R00575, EC 6.3.5.5). Catalysed by carbamoyl-phosphate synthase large subunit: carB; carbamoyl-phosphate synthase small subunit: carA.
* 2-Oxoglutaramate => 2-Oxoglutarate. 2-Oxoglutaramate + H2O <=> 2-Oxoglutarate + Ammonia (R00269, EC 3.5.1.3). Catalysed by omega-amidase: SAP2_09080.
* L-Glutamine => D-Glucosamine 6-phosphate. L-Glutamine + D-Fructose 6-phosphate <=> L-Glutamate + D-Glucosamine 6-phosphate (R00768, EC 2.6.1.16). Catalysed by glutamine---fructose-6-phosphate transaminase (isomerizing): glmS (SAP2_07970).
* L-Glutamine => 5-Phosphoribosylamine. 5-Phosphoribosylamine + Diphosphate + L-Glutamate <=> L-Glutamine + 5-Phospho-alpha-D-ribose 1-diphosphate + H2O (R01072, EC 2.4.2.14). Catalysed by amidophosphoribosyltransferase: purF (SAP2_17530).
* (S)-1-Pyrroline-5-carboxylate <=> L-Glutamate. (S)-1-Pyrroline-5-carboxylate + NAD+ + 2 H2O <=> L-Glutamate + NADH + H+ (R00707, EC 1.2.1.88). Catalysed by 1-pyrroline-5-carboxylate dehydrogenase: rocA (SAP2_04370).
* (S)-1-Pyrroline-5-carboxylate <=> L-Glutamate. (S)-1-Pyrroline-5-carboxylate + NADP+ + 2 H2O <=> L-Glutamate + NADPH + H+ (R00708, EC 1.2.1.88). Catalysed by 1-pyrroline-5-carboxylate dehydrogenase: rocA.
* Pyruvate => L-Alanine. L-Alanine + NAD+ + H2O <=> Pyruvate + Ammonia + NADH + H+ (R00396, EC 1.4.1.1). Catalysed by alanine dehydrogenase: ald2 (SAP2_11340).
* 2-Oxosuccinamate => Oxaloacetate. 2-Oxosuccinamate + H2O <=> Oxaloacetate + Ammonia (R00348, EC 3.5.1.3). Catalysed by omega-amidase: SAP2_09080.
* L-Aspartate => Oxaloacetate. L-Aspartate + H2O + Oxygen <=> Oxaloacetate + Ammonia + Hydrogen peroxide (R00357, EC 1.4.3.16). Catalysed by L-aspartate oxidase: nadB (SAP2_24240).
* L-Asparagine => L-Aspartate. L-Asparagine + H2O <=> L-Aspartate + Ammonia (R00485, EC 3.5.1.1). Catalysed by L-asparaginase: SAP2_13630.
* L-Aspartate => N6-(1,2-Dicarboxyethyl)-AMP. GTP + IMP + L-Aspartate <=> GDP + Orthophosphate + N6-(1,2-Dicarboxyethyl)-AMP (R01135, EC 6.3.4.4). Catalysed by adenylosuccinate synthase: purA (SAP2_00190).
* N6-(1,2-Dicarboxyethyl)-AMP => Fumarate. N6-(1,2-Dicarboxyethyl)-AMP <=> Fumarate + AMP (R01083, EC 4.3.2.2). Catalysed by adenylosuccinate lyase: purB (SAP2_09460).
* L-Aspartate => N-Carbamoyl-L-aspartate. Carbamoyl phosphate + L-Aspartate <=> Orthophosphate + N-Carbamoyl-L-aspartate (R01397, EC 2.1.3.2). Catalysed by aspartate carbamoyltransferase catalytic subunit: pyrB (SAP2_16470).
* L-Aspartate => N-(L-Arginino)succinate. ATP + L-Citrulline + L-Aspartate <=> AMP + Diphosphate + N-(L-Arginino)succinate (R01954, EC 6.3.4.5). Catalysed by argininosuccinate synthase: argG (SAP2_18520).
* N-(L-Arginino)succinate => Fumarate. N-(L-Arginino)succinate <=> Fumarate + L-Arginine (R01086, EC 4.3.2.1). Catalysed by argininosuccinate lyase: argH (SAP2_18530).
